A KEGG organism pathway
Organism: Shewanella psychrophila (Prokaryotes > Bacteria > other Gammaproteobacteria > Shewanella)
Genes are placed on KEGG's reference pathway by orthology. The organism may not use every step.

## Reactions
- L-Tyrosine => L-Tyrosyl-tRNA(Tyr). ATP + L-Tyrosine + tRNA(Tyr) <=> AMP + Diphosphate + L-Tyrosyl-tRNA(Tyr) (R02918, EC 6.1.1.1). Catalysed by tyrosyl-tRNA synthetase: Sps_02517.
- L-Alanine => L-Alanyl-tRNA. ATP + L-Alanine + tRNA(Ala) <=> AMP + Diphosphate + L-Alanyl-tRNA (R03038, EC 6.1.1.7). Catalysed by alanyl-tRNA synthetase: Sps_04095.
- L-Arginine => L-Arginyl-tRNA(Arg). ATP + L-Arginine + tRNA(Arg) <=> AMP + Diphosphate + L-Arginyl-tRNA(Arg) (R03646, EC 6.1.1.19). Catalysed by arginyl-tRNA synthetase: Sps_05366.
- L-Asparagine => L-Asparaginyl-tRNA(Asn). ATP + L-Asparagine + tRNA(Asn) <=> AMP + Diphosphate + L-Asparaginyl-tRNA(Asn) (R03648, EC 6.1.1.22). Catalysed by asparaginyl-tRNA synthetase: Sps_00754.
- L-Cysteine => L-Cysteinyl-tRNA(Cys). ATP + L-Cysteine + tRNA(Cys) <=> AMP + Diphosphate + L-Cysteinyl-tRNA(Cys) (R03650, EC 6.1.1.16). Catalysed by cysteinyl-tRNA synthetase: Sps_01888.
- L-Glutamine => Glutaminyl-tRNA. ATP + L-Glutamine + tRNA(Gln) <=> AMP + Diphosphate + Glutaminyl-tRNA (R03652, EC 6.1.1.18). Catalysed by glutaminyl-tRNA synthetase: Sps_01895.
- Glycine => Glycyl-tRNA(Gly). ATP + Glycine + tRNA(Gly) <=> AMP + Diphosphate + Glycyl-tRNA(Gly) (R03654, EC 6.1.1.14). Catalysed by glycyl-tRNA synthetase alpha chain: Sps_00047; glycyl-tRNA synthetase beta chain: Sps_00046.
- L-Histidine => L-Histidyl-tRNA(His). ATP + L-Histidine + tRNA(His) <=> AMP + Diphosphate + L-Histidyl-tRNA(His) (R03655, EC 6.1.1.21). Catalysed by histidyl-tRNA synthetase: Sps_03835.
- L-Isoleucine => L-Isoleucyl-tRNA(Ile). ATP + L-Isoleucine + tRNA(Ile) <=> AMP + Diphosphate + L-Isoleucyl-tRNA(Ile) (R03656, EC 6.1.1.5). Catalysed by isoleucyl-tRNA synthetase: Sps_02386.
- L-Leucine => L-Leucyl-tRNA. ATP + L-Leucine + tRNA(Leu) <=> AMP + Diphosphate + L-Leucyl-tRNA (R03657, EC 6.1.1.4). Catalysed by leucyl-tRNA synthetase: Sps_04369.
- L-Lysine => L-Lysyl-tRNA. ATP + L-Lysine + tRNA(Lys) <=> AMP + Diphosphate + L-Lysyl-tRNA (R03658, EC 6.1.1.6). Catalysed by lysyl-tRNA synthetase, class II: Sps_04916.
- L-Methionine => L-Methionyl-tRNA. ATP + L-Methionine + tRNA(Met) <=> AMP + Diphosphate + L-Methionyl-tRNA (R03659, EC 6.1.1.10). Catalysed by methionyl-tRNA synthetase: Sps_01393.
- L-Methionyl-tRNA + 10-Formyltetrahydrofolate <=> Tetrahydrofolate + N-Formylmethionyl-tRNA (R03940, EC 2.1.2.9). Catalysed by methionyl-tRNA formyltransferase: Sps_00068, Sps_03738.
- L-Phenylalanine => L-Phenylalanyl-tRNA(Phe). ATP + L-Phenylalanine + tRNA(Phe) <=> AMP + Diphosphate + L-Phenylalanyl-tRNA(Phe) (R03660, EC 6.1.1.20). Catalysed by phenylalanyl-tRNA synthetase alpha chain: Sps_01332; phenylalanyl-tRNA synthetase beta chain: Sps_01331.
- L-Proline => L-Prolyl-tRNA(Pro). ATP + L-Proline + tRNA(Pro) <=> AMP + Diphosphate + L-Prolyl-tRNA(Pro) (R03661, EC 6.1.1.15). Catalysed by prolyl-tRNA synthetase: Sps_02105.
- L-Serine => L-Seryl-tRNA(Ser). ATP + L-Serine + tRNA(Ser) <=> AMP + Diphosphate + L-Seryl-tRNA(Ser) (R03662, EC 6.1.1.11). Catalysed by seryl-tRNA synthetase: Sps_01068.
- L-Threonine => L-Threonyl-tRNA(Thr). ATP + L-Threonine + tRNA(Thr) <=> AMP + Diphosphate + L-Threonyl-tRNA(Thr) (R03663, EC 6.1.1.3). Catalysed by threonyl-tRNA synthetase: Sps_01080, Sps_04165.
- L-Tryptophan => L-Tryptophanyl-tRNA(Trp). ATP + L-Tryptophan + tRNA(Trp) <=> AMP + Diphosphate + L-Tryptophanyl-tRNA(Trp) (R03664, EC 6.1.1.2). Catalysed by tryptophanyl-tRNA synthetase: Sps_02818, Sps_05404.
- L-Valine => L-Valyl-tRNA(Val). ATP + L-Valine + tRNA(Val) <=> AMP + Diphosphate + L-Valyl-tRNA(Val) (R03665, EC 6.1.1.9). Catalysed by valyl-tRNA synthetase: Sps_04601.
- L-Aspartate => L-Aspartyl-tRNA(Asp). tRNA(Asp) + L-Aspartate + ATP <=> L-Aspartyl-tRNA(Asp) + Diphosphate + AMP (R05577, EC 6.1.1.12). Catalysed by aspartyl-tRNA synthetase: Sps_01167.
- L-Glutamate => L-Glutamyl-tRNA(Glu). tRNA(Glu) + L-Glutamate + ATP <=> L-Glutamyl-tRNA(Glu) + Diphosphate + AMP (R05578, EC 6.1.1.17). Catalysed by glutamyl-tRNA synthetase: Sps_03648.
- L-Serine => L-Seryl-tRNA(Sec). ATP + L-Serine + tRNA(Sec) <=> AMP + Diphosphate + L-Seryl-tRNA(Sec) (R08218, EC 6.1.1.11). Catalysed by seryl-tRNA synthetase: Sps_01068.

## Other genes on the map
- Sps_00406: tRNA-Ala [K14218]
- Sps_03261: tRNA-Ala [K14218]
- Sps_03374: tRNA-Ala [K14218]
- Sps_03642: tRNA-Ala [K14218]
- Sps_03647: tRNA-Ala [K14218]
- Sps_01885: tRNA-Arg [K14219]
- Sps_03107: tRNA-Arg [K14219]
- Sps_03814: tRNA-Arg [K14219]
- Sps_04085: tRNA-Arg [K14219]
- Sps_04086: tRNA-Arg [K14219]
- Sps_04087: tRNA-Arg [K14219]
- Sps_04089: tRNA-Arg [K14219]
- Sps_04090: tRNA-Arg [K14219]
- Sps_04091: tRNA-Arg [K14219]
- Sps_04092: tRNA-Arg [K14219]
- Sps_01142: tRNA-Asn [K14220]
- Sps_01143: tRNA-Asn [K14220]
- Sps_01144: tRNA-Asn [K14220]
- Sps_01145: tRNA-Asn [K14220]
- Sps_01146: tRNA-Asn [K14220]
- Sps_01147: tRNA-Asn [K14220]
- Sps_00343: tRNA-Asp [K14221]
- Sps_01200: tRNA-Asp [K14221]
- Sps_01201: tRNA-Asp [K14221]
- Sps_05634: tRNA-Asp [K14221]
- Sps_00612: tRNA-Cys [K14222]
- Sps_00909: tRNA-Cys [K14222]
- Sps_04351: tRNA-Gln [K14223]
- Sps_04354: tRNA-Gln [K14223]
- Sps_04355: tRNA-Gln [K14223]
- Sps_03643: tRNA-Glu [K14224]
- Sps_03644: tRNA-Glu [K14224]
- Sps_03645: tRNA-Glu [K14224]
- Sps_03646: tRNA-Glu [K14224]
- Sps_00349: tRNA-Gly [K14225]
- Sps_00611: tRNA-Gly [K14225]
- Sps_00908: tRNA-Gly [K14225]
- Sps_05087: tRNA-Gly [K14225]
- Sps_05088: tRNA-Gly [K14225]
- Sps_05089: tRNA-Gly [K14225]
- Sps_01884: tRNA-His [K14226]
- Sps_03106: tRNA-His [K14226]
- Sps_00405: tRNA-Ile [K14227]
- Sps_03262: tRNA-Ile [K14227]
- Sps_03375: tRNA-Ile [K14227]
- Sps_00613: tRNA-Leu [K14228]
- Sps_00910: tRNA-Leu [K14228]
- Sps_02908: tRNA-Leu [K14228]
- Sps_04251: tRNA-Leu [K14228]
- Sps_04349: tRNA-Leu [K14228]
- Sps_04350: tRNA-Leu [K14228]
- Sps_04352: tRNA-Leu [K14228]
- Sps_04356: tRNA-Leu [K14228]
- Sps_04782: tRNA-Leu [K14228]
- Sps_00514: tRNA-Lys [K14229]
- Sps_00515: tRNA-Lys [K14229]
- Sps_00516: tRNA-Lys [K14229]
- Sps_00517: tRNA-Lys [K14229]
- Sps_00518: tRNA-Lys [K14229]
- Sps_00519: tRNA-Lys [K14229]
- Sps_01088: tRNA-Met [K14230]
- Sps_01089: tRNA-Met [K14230]
- Sps_02554: tRNA-Met [K14230]
- Sps_04250: tRNA-Met [K14230]
- Sps_04353: tRNA-Met [K14230]
- Sps_04357: tRNA-Met [K14230]
- Sps_02356: tRNA-Phe [K14231]
- Sps_02358: tRNA-Phe [K14231]
- Sps_04401: tRNA-Phe [K14231]
- Sps_00440: tRNA-Pro [K14232]
- Sps_01886: tRNA-Pro [K14232]
- Sps_03104: tRNA-Pro [K14232]
- Sps_03105: tRNA-Pro [K14232]
- Sps_00606: tRNA-Ser [K14233]
- Sps_00794: tRNA-Ser [K14233]
- Sps_01059: tRNA-Ser [K14233]
- Sps_03189: tRNA-Ser [K14233]
- Sps_04088: tRNA-Ser [K14233]
- Sps_04093: tRNA-Ser [K14233]
- Sps_00347: tRNA-Thr [K14234]
- Sps_02357: tRNA-Thr [K14234]
- Sps_02359: tRNA-Thr [K14234]
- Sps_05046: tRNA-Thr [K14234]
- Sps_04386: tRNA-Trp [K14235]
- Sps_00348: tRNA-Tyr [K14236]
- Sps_01133: tRNA-Tyr [K14236]
- Sps_01134: tRNA-Tyr [K14236]
- Sps_01135: tRNA-Tyr [K14236]
- Sps_01136: tRNA-Tyr [K14236]
- Sps_01086: tRNA-Val [K14237]
- Sps_01087: tRNA-Val [K14237]
- Sps_01090: tRNA-Val [K14237]
- Sps_03649: tRNA-Val [K14237]
- Sps_03650: tRNA-Val [K14237]
- Sps_03651: tRNA-Val [K14237]

The pathway described above: Aminoacyl-tRNA biosynthesis - Shewanella psychrophila
KEGG pathway spsw00970
Class: Genetic Information Processing > Translation
